Transport, extracellular in Starkeya novella DSM 506
Subsystem of EMBL GEMs Starkeya novella DSM 506, a genome-scale metabolic model of Starkeya novella DSM 506. It holds 17 reactions and 14 genes.
The model file names no subsystems; reactions are grouped by the subsystem or pathway that their identifiers have in BiGG, VMH, KEGG or MetaCyc, so a group may be only a fragment of its pathway.

1. Acetaldehyde reversible transport (ACALDt)
   Acetaldehyde [extracellular space] <=> Acetaldehyde [cytosol]
   Genes: none (spontaneous)

2. 2 oxoglutarate reversible transport via symport (AKGt2r)
   2-Oxoglutarate [extracellular space] + H+ [extracellular space] <=> 2-Oxoglutarate [cytosol] + H+ [cytosol]
   Genes: WP_041782075.1

3. Benzoate transport (diffusion) (BZt)
   Benzoate [extracellular space] <=> Benzoate [cytosol]
   Genes: none (spontaneous)

4. CO2 transporter via diffusion (CO2t)
   CO2 [extracellular space] <=> CO2 [cytosol]
   Genes: none (spontaneous)

5. D lactate transport via proton symport (D_LACt2)
   H+ [extracellular space] + D-Lactate [extracellular space] <=> H+ [cytosol] + D-Lactate [cytosol]
   Genes: WP_013165518.1 or WP_013168077.1

6. Glycolate transport via proton symport, reversible (GLYCLTt2r)
   Glycolate [extracellular space] + H+ [extracellular space] <=> Glycolate [cytosol] + H+ [cytosol]
   Genes: WP_013165518.1 or WP_013168077.1

7. H2O transport via diffusion (H2Ot)
   H2O [extracellular space] <=> H2O [cytosol]
   Genes: WP_013165928.1 (can also be spontaneous)

8. H2St
   Hydrogen sulfide [extracellular space] <=> Hydrogen sulfide [cytosol]
   Genes: none (spontaneous)

9. Potassium reversible transport  via proton symport (Kt2r)
   H+ [extracellular space] + Potassium [extracellular space] => H+ [cytosol] + Potassium [cytosol]
   Genes: WP_013168490.1 or WP_013169242.1

10. L lactate reversible transport via proton symport (L_LACt2r)
   H+ [extracellular space] + L-Lactate [extracellular space] <=> H+ [cytosol] + L-Lactate [cytosol]
   Genes: WP_013165518.1 or WP_013168077.1

11. Sodium proton antiporter  HNA is 11 (NAt3_1)
   Sodium [cytosol] + H+ [extracellular space] => H+ [cytosol] + Sodium [extracellular space]
   Genes: WP_013167205.1 or WP_013167207.1 or WP_013167208.1 or WP_013167209.1 or WP_013167210.1 or WP_013168859.1

12. Ammonia reversible transport (NH4t)
   Ammonium [extracellular space] <=> Ammonium [cytosol]
   Genes: none (spontaneous)

13. NO transport (diffusion) (NOt)
   Nitric oxide [extracellular space] <=> Nitric oxide [cytosol]

14. O2 transport  diffusion (O2t)
   O2 [extracellular space] <=> O2 [cytosol]
   Genes: none (spontaneous)

15. L proline reversible transport via proton symport (PROt2r)
   H+ [extracellular space] + L-Proline [extracellular space] <=> H+ [cytosol] + L-Proline [cytosol]
   Genes: WP_041782075.1

16. Spermidine transport out via proton antiport (SPMDt3)
   Spermidine [cytosol] + H+ [extracellular space] => H+ [cytosol] + Spermidine [extracellular space]
   Genes: WP_013166987.1

17. Urea transport via facilitate diffusion (UREAt)
   Urea [extracellular space] <=> Urea [cytosol]
   Genes: WP_013165998.1